Organism: Nelumbo nucifera
Source: SacredlotusCyc enzyme list, placed on PMN pathways by enzyme name (computationally predicted pathway/genome database)

Reactions in order:
1. UDP-α-D-glucose + pelargonidin-3-O-β-D-glucoside => pelargonidin 3-O-sophoroside + UDP + H+ (EC 2.4.1.-)
   enzyme: anthocyanidin 3-O-glucoside 2''-O-glucosyltransferase, encoded by LOC104612163
2. UDP-β-L-rhamnose + pelargonidin-3-O-β-D-glucoside => pelargonidin-3-O-rutinoside + UDP + H+ (EC 2.4.1.-)
   no enzyme is linked to this step in the database
3. UDP-α-D-glucose + pelargonidin-3-O-rutinoside => pelargonidin-3-O-rutinoside-5-O-β-D-glucoside + UDP + H+ (EC 2.4.1.116)
   no enzyme is linked to this step in the database
4. pelargonidin-3-O-β-D-glucoside + UDP-α-D-glucose => pelargonidin-3,5-di-O-β-D-glucoside + UDP (EC 2.4.1)
   no enzyme is linked to this step in the database
5. pelargonidin-3-O-β-D-glucoside + malonyl-CoA => pelargonidin-3-O-(6-O-malonyl-β-D-glucoside) + coenzyme A (EC 2.3.1.171)
   enzyme: pelargonidin 3-O-glucoside 6\"-O-malonyltransferase, encoded by LOC104599948, LOC104589608
6. pelargonidin-3-O-β-D-glucoside + (E)-caffeoyl-CoA => pelargonidin 3-O-β-D-caffeoylglucoside + pelargonidin 3-O-β-D-caffeoylglucoside + coenzyme A (EC 2.3.1)
   no enzyme is linked to this step in the database
7. (E)-4-coumaroyl-CoA + pelargonidin-3-O-β-D-glucoside => pelargonidin 3-O-β-D-p-coumaroylglucoside + coenzyme A (EC 2.3.1.-)
   no enzyme is linked to this step in the database
8. UDP-α-D-glucose + pelargonidin 3-O-β-D-caffeoylglucoside => bisdemalonylsalvianin + UDP (EC 2.4.1)
   follows step 6
9. pelargonidin-3,5-di-O-β-D-glucoside + (E)-caffeoyl-CoA => bisdemalonylsalvianin + coenzyme A (EC 2.3.1)
   follows step 4
10. bisdemalonylsalvianin + malonyl-CoA => coenzyme A + monodemalonylsalvianin (EC 2.3.1.172)
   follows step 8
11. monodemalonylsalvianin + malonyl-CoA => salvianin + coenzyme A (EC 2.3.1.214)

Genes (3): LOC104612163, LOC104599948, LOC104589608

The pathway described above is: superpathway of anthocyanin biosynthesis (from pelargonidin 3-O-glucoside)

Identifier: PWY-5312
Pathway class: Anthocyanin Biosynthesis
Sub-pathways: pelargonidin conjugates biosynthesis
Expected taxonomic range: Spermatophyta
Expected taxonomic range: Magnoliopsida
References: PMID 11809447, 10066805, 10845463, 12481098, 15842621, 15165190, 11905966, 751641, 11598135

Summary (from the reference record of this pathway):
General background: The superpathway of anthocyanin biosynthesis that originates from pelargonidin 3-O-glucoside comprises the formation of compounds such as salvianin, anthocyanidin sophoroside and pelargondin conjugates. Those anthocyanins contribute to the wide variation of flower colors in various species being likewise attractive for pollinating insects and floriculturists. Salvianin, the predominant anthocyanin causing the scarlet flower coloration of Salvia splendens has two malonyl groups linked to the 4" and 6"-hydroxyl groups of the 5-glucosyl moiety [PMID 11809447]. Its biosynthesis represents a species-specific variety of the decoration of pelargonin that involves glucosylation and aromatic and aliphatic acylation to increase stability, solubility and color variation of the chromophoric anthocyanins [PMID 10066805] [PMID 10845463]. Anthocyanins are produced in two distinguished sets of reactions, the first one (early-stage) leading to the first stable anthocyanidin, i.e. anthocyanidin-3-O-glucosides and the second one (late-stage) comprising further modification of those compounds such as glycosylation, acylation and methylation. These late-stage reactions are concerned with fine adjustment for a variety of floral color which is diverse and less understood than the steps involved in the early-stage reactions [PMID 10066805] [PMID 10845463]. The decoration of pelargonidin is typical for a variety of plants such as Perilla frutescens, Verbena hybrida, Silene dioica [PMID 10066805] and Dahlia variabilis [PMID 12481098]. Many of the above mentioned plants are characterized by anthocyanins that are intermediately 5-O-glucosylated. Antocyanidins often occur as sophoroside, i.e. a diglucoside that consists of glucose attached to the 2''-O-position of the 3-O-glucose moiety of anthocyanidins. The anthocyanidin that confers the bright blue color to Ipomoea nil (a member of the Convolvulacea) is a sophoroside that forms a complex with several caffeoyl residues, known as Wedding Bells Anthocyanin (HBA). Reddish-brown flowers of dusky mutants of Ipomoea nil contain Heavenly Blue Antocyanin (WBA) representing the most favorite flower hue for Japanese floriculturists [PMID 15842621]. About the pathways: Salvianin Pelargonidin 3-O-β-D-glucoside represents the starting compound that is stepwise converted into bisdemalonylsalvianin, the precursor for the aliphatic acylation with malonyl-CoA. Those reactions involve 5-O-glucosylation [PMID 10066805] and 3-aromatic acylation with caffeic acid [PMID 10845463] which may proceed via two parallel pathway branches. Bisdemalonylsalvianin is further malonylated twice on its 5-O-glucosidic moiety which is carried out by two different regio-specific malonyltransferases [PMID 11598135] [PMID 15165190]. Pelargonidin conjugates The 5-O-glucosylation of anthocyanidin-3-O-glucosides, catalyzed by the anthocyanin 5-O-glucosyltransferase (5-GT) does not significantly change the color of anthocyanins but is important for further modification of anthocyanin molecules [PMID 11905966] [PMID 10066805]. A significant contribution to intensification of color and color shift towards blue is accomplished by aromatic acylation with hydroxycinnamic acids of the anthocyanin molecules due to a bathochromic shift. The enzyme catalyzing this step, anthocyanin 3-O-glucoside-6"-O-acyltransferase has been characterized in Perilla frutescens [PMID 10845463]. The exact metabolic succession of aromatic acylation (C-ring 3-position, A-ring 5-position) of the anthocyanin glucosides (mono-, diglucoside) is not known and may depend on the species involved. The malonylation of anthocyanins, for instance catalyzed by the anthocyanidin 3-O-glucoside-6"-O-malonyltransferase [PMID 12481098] generally occurs under strict regiocontrol during the late stage of their biosynthesis. Other modifications of the anthocyanins involve further glycosylations catalyzed by anthocyanidin 3-O-glucoside-6"-O-rhamnosyltransferase and anthocyanidin 3-O-rutinoside-5-O-glucosyltransferase [PMID 751641]. Anthocyanin sophoroside The crucial step in the formation of anthocyanidin sophoroside as precursors for HBA and WBA in Ipomoea is catalyzed by the anthocyanidin 3-O-glucoside 2-O''-glucosyltransferase (3GGT). The enzyme adds glucose to anthocyanidin 3-glucosides at the 2''-O-position of the glucose moiety forming the corresponding sophorosides. Although the enzyme accepts all three major anthocyanidin 3-O-glucoside, anthocyanidin 3,5-diglucoside are not suitable substrates for the 3GGT [PMID 15842621].
